Organism: Medicago truncatula
Source: MapMan bin assignment (PLAZA 5.0)

Genes assigned to this bin (1):
- Medtr8g107400

MapMan bin: Protein homeostasis > ubiquitin-proteasome system > membrane-associated protein degradation > ER-associated protein degradation (ERAD) > HRD1 E3 ubiquitin ligase complex > adaptor protein component HRD3
Identifier: 19.2.4.2.1.3
Parent bin: Protein homeostasis > ubiquitin-proteasome system > membrane-associated protein degradation > ER-associated protein degradation (ERAD) > HRD1 E3 ubiquitin ligase complex
